Pathway: Peptidoglycan biosynthesis - Blautia argi
KEGG pathway blau00550
Organism: Blautia argi (Prokaryotes > Bacteria > Clostridia > Blautia)
Genes are placed on KEGG's reference pathway by orthology. The organism may not use every step.
Class: Metabolism > Glycan biosynthesis and metabolism

[Reactions]
- UDP-N-acetyl-alpha-D-glucosamine => UDP-N-acetyl-3-(1-carboxyvinyl)-D-glucosamine. Phosphoenolpyruvate + UDP-N-acetyl-alpha-D-glucosamine <=> UDP-N-acetyl-3-(1-carboxyvinyl)-D-glucosamine + Orthophosphate (R00660, EC 2.5.1.7). Catalysed by UDP-N-acetylglucosamine 1-carboxyvinyltransferase: DQQ01_01550, murA (DQQ01_05165).
- UDP-N-acetyl-3-(1-carboxyvinyl)-D-glucosamine => UDP-N-acetylmuramate. UDP-N-acetylmuramate + NAD+ <=> UDP-N-acetyl-3-(1-carboxyvinyl)-D-glucosamine + NADH + H+ (R03191, EC 1.3.1.98). Catalysed by UDP-N-acetylmuramate dehydrogenase: DQQ01_02510.
- UDP-N-acetylmuramate => UDP-N-acetylmuramoyl-L-alanine. ATP + UDP-N-acetylmuramate + L-Alanine <=> ADP + Orthophosphate + UDP-N-acetylmuramoyl-L-alanine (R03193, EC 6.3.2.8). Catalysed by UDP-N-acetylmuramate--alanine ligase: DQQ01_14080.
- UDP-N-acetylmuramoyl-L-alanine => UDP-N-acetylmuramoyl-L-alanyl-D-glutamate. ATP + UDP-N-acetylmuramoyl-L-alanine + D-Glutamate <=> ADP + Orthophosphate + UDP-N-acetylmuramoyl-L-alanyl-D-glutamate (R02783, EC 6.3.2.9). Catalysed by UDP-N-acetylmuramoylalanine--D-glutamate ligase: murD (DQQ01_05155).
- UDP-N-acetylmuramoyl-L-alanyl-gamma-D-glutamyl-L-lysine + D-Alanyl-D-alanine => UDPMurNAc(oyl-L-Ala-D-gamma-Glu-L-Lys-D-Ala-D-Ala). ATP + UDP-N-acetylmuramoyl-L-alanyl-gamma-D-glutamyl-L-lysine + D-Alanyl-D-alanine <=> ADP + Orthophosphate + UDPMurNAc(oyl-L-Ala-D-gamma-Glu-L-Lys-D-Ala-D-Ala) (R04573, EC 6.3.2.10). Catalysed by UDP-N-acetylmuramoyl-tripeptide--D-alanyl-D-alanine ligase: DQQ01_01945.
- UDPMurNAc(oyl-L-Ala-D-gamma-Glu-L-Lys-D-Ala-D-Ala) + di-trans,poly-cis-Undecaprenyl phosphate => MurAc(oyl-L-Ala-D-gamma-Glu-L-Lys-D-Ala-D-Ala)-diphospho-undecaprenol. UDPMurNAc(oyl-L-Ala-D-gamma-Glu-L-Lys-D-Ala-D-Ala) + di-trans,poly-cis-Undecaprenyl phosphate <=> UMP + MurAc(oyl-L-Ala-D-gamma-Glu-L-Lys-D-Ala-D-Ala)-diphospho-undecaprenol (R05629, EC 2.7.8.13). Catalysed by phospho-N-acetylmuramoyl-pentapeptide-transferase: DQQ01_05150.
- MurAc(oyl-L-Ala-D-gamma-Glu-L-Lys-D-Ala-D-Ala)-diphospho-undecaprenol => Undecaprenyl-diphospho-N-acetylmuramoyl-(N-acetylglucosamine)-L-alanyl-gamma-D-glutamyl-L-lysyl-D-alanyl-D-alanine. MurAc(oyl-L-Ala-D-gamma-Glu-L-Lys-D-Ala-D-Ala)-diphospho-undecaprenol + UDP-N-acetyl-alpha-D-glucosamine <=> Undecaprenyl-diphospho-N-acetylmuramoyl-(N-acetylglucosamine)-L-alanyl-gamma-D-glutamyl-L-lysyl-D-alanyl-D-alanine + UDP (R05662, EC 2.4.1.227). Catalysed by UDP-N-acetylglucosamine--N-acetylmuramyl-(pentapeptide) pyrophosphoryl-undecaprenol N-acetylglucosamine transferase: DQQ01_02090.
- Undecaprenyl-diphospho-N-acetylmuramoyl-(N-acetylglucosamine)-L-alanyl-gamma-D-glutamyl-L-lysyl-D-alanyl-D-alanine => Undecaprenyl-diphospho-N-acetylmuramoyl-(N-acetylglucosamine)-L-alanyl-D-isoglutaminyl-L-lysyl-D-alanyl-D-alanine. ATP + Undecaprenyl-diphospho-N-acetylmuramoyl-(N-acetylglucosamine)-L-alanyl-gamma-D-glutamyl-L-lysyl-D-alanyl-D-alanine + Ammonia <=> ADP + Orthophosphate + Undecaprenyl-diphospho-N-acetylmuramoyl-(N-acetylglucosamine)-L-alanyl-D-isoglutaminyl-L-lysyl-D-alanyl-D-alanine (R05030, EC 6.3.5.13). Catalysed by lipid II isoglutaminyl synthase (glutamine-hydrolysing): DQQ01_02700; lipid II isoglutaminyl synthase (glutamine-hydrolysing): DQQ01_02705.
- UDP-N-acetylmuramoyl-L-alanyl-D-glutamate => UDP-N-acetylmuramoyl-L-alanyl-gamma-D-glutamyl-meso-2,6-diaminopimelate. ATP + UDP-N-acetylmuramoyl-L-alanyl-D-glutamate + meso-2,6-Diaminoheptanedioate <=> ADP + Orthophosphate + UDP-N-acetylmuramoyl-L-alanyl-gamma-D-glutamyl-meso-2,6-diaminopimelate (R02788, EC 6.3.2.13). Catalysed by UDP-N-acetylmuramoyl-L-alanyl-D-glutamate--2,6-diaminopimelate ligase: DQQ01_04995.
- UDP-N-acetylmuramoyl-L-alanyl-gamma-D-glutamyl-meso-2,6-diaminopimelate + D-Alanyl-D-alanine => UDP-N-acetylmuramoyl-L-alanyl-D-glutamyl-6-carboxy-L-lysyl-D-alanyl-D-alanine. ATP + UDP-N-acetylmuramoyl-L-alanyl-gamma-D-glutamyl-meso-2,6-diaminopimelate + D-Alanyl-D-alanine <=> ADP + Orthophosphate + UDP-N-acetylmuramoyl-L-alanyl-D-glutamyl-6-carboxy-L-lysyl-D-alanyl-D-alanine (R04617, EC 6.3.2.10). Catalysed by UDP-N-acetylmuramoyl-tripeptide--D-alanyl-D-alanine ligase: DQQ01_01945.
- UDP-N-acetylmuramoyl-L-alanyl-D-glutamyl-6-carboxy-L-lysyl-D-alanyl-D-alanine + di-trans,poly-cis-Undecaprenyl phosphate => Undecaprenyl-diphospho-N-acetylmuramoyl-L-alanyl-D-glutamyl-meso-2,6-diaminopimeloyl-D-alanyl-D-alanine. UDP-N-acetylmuramoyl-L-alanyl-D-glutamyl-6-carboxy-L-lysyl-D-alanyl-D-alanine + di-trans,poly-cis-Undecaprenyl phosphate <=> UMP + Undecaprenyl-diphospho-N-acetylmuramoyl-L-alanyl-D-glutamyl-meso-2,6-diaminopimeloyl-D-alanyl-D-alanine (R05630, EC 2.7.8.13). Catalysed by phospho-N-acetylmuramoyl-pentapeptide-transferase: DQQ01_05150.
- Undecaprenyl-diphospho-N-acetylmuramoyl-L-alanyl-D-glutamyl-meso-2,6-diaminopimeloyl-D-alanyl-D-alanine => Undecaprenyl-diphospho-N-acetylmuramoyl-(N-acetylglucosamine)-L-alanyl-D-glutamyl-meso-2,6-diaminopimeloyl-D-alanyl-D-alanine. Undecaprenyl-diphospho-N-acetylmuramoyl-L-alanyl-D-glutamyl-meso-2,6-diaminopimeloyl-D-alanyl-D-alanine + UDP-N-acetyl-alpha-D-glucosamine <=> Undecaprenyl-diphospho-N-acetylmuramoyl-(N-acetylglucosamine)-L-alanyl-D-glutamyl-meso-2,6-diaminopimeloyl-D-alanyl-D-alanine + UDP (R05032, EC 2.4.1.227). Catalysed by UDP-N-acetylglucosamine--N-acetylmuramyl-(pentapeptide) pyrophosphoryl-undecaprenol N-acetylglucosamine transferase: DQQ01_02090.
- UDP-N-acetyl-3-(1-carboxyvinyl)-D-glucosamine => UDP-N-acetylmuramate. UDP-N-acetylmuramate + NADP+ <=> UDP-N-acetyl-3-(1-carboxyvinyl)-D-glucosamine + NADPH + H+ (R03192, EC 1.3.1.98). Catalysed by UDP-N-acetylmuramate dehydrogenase: DQQ01_02510.
- D-Alanine <=> D-Alanyl-D-alanine. ATP + 2 D-Alanine <=> ADP + Orthophosphate + D-Alanyl-D-alanine (R01150, EC 6.3.2.4). Catalysed by D-alanine-D-alanine ligase: DQQ01_01940, DQQ01_07815.
- trans,trans-Farnesyl diphosphate => di-trans,poly-cis-Undecaprenyl diphosphate. trans,trans-Farnesyl diphosphate + 8 Isopentenyl diphosphate <=> di-trans,poly-cis-Undecaprenyl diphosphate + 8 Diphosphate (R06447, EC 2.5.1.31). Catalysed by undecaprenyl diphosphate synthase: DQQ01_08615.
- di-trans,poly-cis-Undecaprenyl diphosphate => di-trans,poly-cis-Undecaprenyl phosphate. di-trans,poly-cis-Undecaprenyl diphosphate + H2O <=> di-trans,poly-cis-Undecaprenyl phosphate + Orthophosphate (R05627, EC 3.6.1.27). Catalysed by undecaprenyl-diphosphatase: DQQ01_09405.

[Other genes on the map]
- DQQ01_03145: glycosyl transferase [K05366; EC 2.4.99.28, 3.4.16.4]
- DQQ01_05160: cell division protein [K03588; EC 2.4.99.28]
- DQQ01_10055: FtsW/RodA/SpoVE family cell cycle protein [K03588; EC 2.4.99.28]
- DQQ01_09040: rod shape-determining protein RodA [K05837; EC 2.4.99.28]
- DQQ01_05140: cell division protein FtsI [K08384]
- DQQ01_05145: peptidoglycan glycosyltransferase [K08384]
- DQQ01_10050: penicillin-binding protein 2 [K05364]
- DQQ01_06725: D-alanyl-D-alanine carboxypeptidase [K07258; EC 3.4.16.4]
- DQQ01_10235: D-alanyl-D-alanine carboxypeptidase [K07258; EC 3.4.16.4]
- DQQ01_10260: D-alanyl-D-alanine carboxypeptidase [K07258; EC 3.4.16.4]
- DQQ01_13170: D-alanyl-D-alanine carboxypeptidase [K07258; EC 3.4.16.4]
- DQQ01_15455: D-alanyl-D-alanine carboxypeptidase [K07258; EC 3.4.16.4]
- DQQ01_03400: D-alanyl-D-alanine carboxypeptidase family protein [K07260; EC 3.4.17.14]
- DQQ01_15475: D-alanyl-D-alanine carboxypeptidase family protein [K07260; EC 3.4.17.14]
